PIH1D1
Organism: Homo sapiens
Evidence: text mining, prediction, high-throughput screens or automatic expansion of pathway diagrams; not curated as such by hand
Identifier: Q9NWS0
Protein name: PIH1 domain-containing protein 1

Text-mined or predicted regulation:
1. E2F4 (Transcription factor E2F4) regulates transcription of PIH1D1 [HTRIdb, ReMap, DoRothEA confidence D; PMID 17531812]
2. Transcription factors without a cited paper, each regulates transcription of PIH1D1: BRF2, SIX5, SP4, ZBTB11, ZBTB33, ZNF592 [ReMap, DoRothEA confidence D]; CTCF, EGR1, FOXA1, FOXP1, SPI1, ZNF263 [PAZAR, DoRothEA confidence D]; E2F1 [RegNetwork, TRED, DoRothEA confidence D]; ELK1 [JASPAR, ReMap, DoRothEA confidence C]; ETS1 [JASPAR, PAZAR, DoRothEA confidence C]; GTF2B [ENCODE-proximal]